Menaquinone biosynthesis in Marinobacter daqiaonensis

Class: Quinol/quinone metabolism. Proteins placed by automatic annotation (unreviewed entries).

Sub-pathway: menaquinol from 1,4-dihydroxy-2-naphthoate
Step 2 of 2: demethylmenaquinone methyltransferase (EC 2.1.1.163); 2-methoxy-6-polyprenyl-1,4-benzoquinol methylase (EC 2.1.1.201). Genes: ubiE (SAMN05216203_1681, A0A1I6HZL7)
  a 2-demethylmenaquinol + S-adenosyl-L-methionine = a menaquinol + S-adenosyl-L-homocysteine + H(+) [RHEA:42640]
  a 2-methoxy-6-(all-trans-polyprenyl)benzene-1,4-diol + S-adenosyl-L-methionine = a 5-methoxy-2-methyl-3-(all-trans-polyprenyl)benzene-1,4-diol + S-adenosyl-L-homocysteine + H(+) [RHEA:28286]
